Pentose phosphate pathway in Nitratiruptor sp. SB155-2
Subsystem of KBase model GCF_000010325.1, a genome-scale metabolic model of Nitratiruptor sp. SB155-2. It holds 5 reactions and 5 genes.
The model file names no subsystems; reactions are grouped by the subsystem or pathway that their identifiers have in BiGG, VMH, KEGG or MetaCyc, so a group may be only a fragment of its pathway.

1. sedoheptulose-7-phosphate:D-glyceraldehyde-3-phosphate glyceronetransferase, EC 2.2.1.2
   Glyceraldehyde3-phosphate + Sedoheptulose7-phosphate ⇌ D-fructose-6-phosphate + D-Erythrose4-phosphate  (cytosol)
   Genes: NIS_RS02060

2. Sedoheptulose-7-phosphate:D-glyceraldehyde-3-phosphate glycolaldehyde transferase, EC 2.2.1.1
   Glyceraldehyde3-phosphate + Sedoheptulose7-phosphate ⇌ ribose-5-phosphate + D-Xylulose5-phosphate  (cytosol)
   Genes: NIS_RS01400

3. D-ribose-5-phosphate aldose-ketose-isomerase, EC 5.3.1.6
   ribose-5-phosphate ⇌ D-Ribulose5-phosphate  (cytosol)
   Genes: NIS_RS03880

4. D-Ribulose-5-phosphate 3-epimerase, EC 5.1.3.1
   D-Ribulose5-phosphate ⇌ D-Xylulose5-phosphate  (cytosol)
   Genes: NIS_RS01750

5. ATP:D-ribose-5-phosphate diphosphotransferase, EC 2.7.6.1
   ATP + ribose-5-phosphate ⇌ AMP + H+ + PRPP  (cytosol)
   Genes: NIS_RS02355

Genes: NIS_RS03880, NIS_RS01750, NIS_RS02060, NIS_RS02355, NIS_RS01400